Gut microbiome atlas model msp_1277: Fructose and mannose metabolism
Organism: unclassified Acidaminococcus (metagenomic species pangenome msp_1277)
4 reactions.
The model file names no subsystems; reactions are grouped by the subsystem or pathway that their identifiers have in BiGG, VMH, KEGG or MetaCyc, so a group may be only a fragment of its pathway.

1. L-Fuculose-1-phosphate lactaldehyde-lyase, EC 4.1.2.17
   L-Fuculose1-phosphate ⇌ Glycerone-phosphate + L-Lactaldehyde  (cytosol)

2. Protein-N(pai)-phosphohistidine:sugar N(pai)-phosphotransferase, EC 2.7.1.69
   H+ + D-Fructose + Protein N-pros-phosphohistidine → D-fructose-1-phosphate + Protein histidine  (cytosol)

3. ATP:D-fructose-1-phosphate 6-phosphotransferase, EC 2.7.1.56
   ATP + D-fructose-1-phosphate → ADP + D-fructose-1,6-bisphosphate  (cytosol)

4. D-Fructose 1-phosphate D-glyceraldehyde-3-phosphate-lyase, EC 4.1.2.13
   D-fructose-1-phosphate → Glycerone-phosphate + D-Glyceraldehyde  (cytosol)